S-adenosyl-L-methionine biosynthesis in Cystobacter ferrugineus

Class: Amino-acid biosynthesis. Proteins placed by automatic annotation (unreviewed entries).

Sub-pathway: S-adenosyl-L-methionine from L-methionine
Step 1 of 1: methionine adenosyltransferase (EC 2.5.1.6). Genes: metK (BON30_04580, A0A1L9BJT4)
  L-methionine + ATP + H2O = S-adenosyl-L-methionine + phosphate + diphosphate [RHEA:21080]
